One subsystem of Psychrobacter_glaciei_S31_bc26_testmultiplegenomes (TheMEMOLab/SalmonMicrobialGenomeAtlas_SMGA), a genome-scale metabolic model of Psychrobacter glaciei: 15 reactions and 19 genes.
The model file names no subsystems; reactions are grouped by the subsystem or pathway that their identifiers have in BiGG, VMH, KEGG or MetaCyc, so a group may be only a fragment of its pathway.

reaction | equation | compartment | EC | gene rule | PMID
NAD plus phosphohydrolase | H2O + NAD+ → 2 H+ + AMP + NMN | cytosol | 3.6.1.22, 3.6.1.9 | Psychrobacter_glaciei_S31_bc26__testmultiplegenomes.RAST.CDS.890 | -
ATP nicotinamide nucleotide adenylyltransferase | ATP + NMN → Diphosphate + NAD+ | cytosol | 2.7.7.1, 2.7.7.18 | Psychrobacter_glaciei_S31_bc26__testmultiplegenomes.RAST.CDS.334 or Psychrobacter_glaciei_S31_bc26__testmultiplegenomes.RAST.CDS.175 or Psychrobacter_glaciei_S31_bc26__testmultiplegenomes.RAST.CDS.2443 | -
nicotinamide D ribonucleotide diphosphate phospho alpha D ribosyltransferase | Diphosphate + NMN ⇌ 5-Phospho-alpha-D-ribose 1-diphosphate + Nicotinamide | cytosol | 2.4.2.12 | Psychrobacter_glaciei_S31_bc26__testmultiplegenomes.RAST.CDS.174 | -
Nicotinate D ribonucleotide diphosphate phosphoribosyltransferase | Diphosphate + Nicotinate D-ribonucleotide ⇌ 5-Phospho-alpha-D-ribose 1-diphosphate + Nicotinate | cytosol | 2.4.2.11 | Psychrobacter_glaciei_S31_bc26__testmultiplegenomes.RAST.CDS.1095 | -
nicotinic acid mononucleotide pyrophosphorylase | ATP + H2O + 5-Phospho-alpha-D-ribose 1-diphosphate + Nicotinate → H+ + ADP + Phosphate + Diphosphate + Nicotinate D-ribonucleotide | cytosol | 2.4.2.11, 6.3.4.21 | Psychrobacter_glaciei_S31_bc26__testmultiplegenomes.RAST.CDS.1095 | -
ATP nicotinamide nucleotide adenylyltransferase | ATP + Nicotinate D-ribonucleotide ⇌ Diphosphate + Deamino-NAD+ | cytosol | 2.7.7.1, 2.7.7.18 | Psychrobacter_glaciei_S31_bc26__testmultiplegenomes.RAST.CDS.2443 | -
deamido NAD plus ammonia ligase AMP forming | ATP + Ammonium + Deamino-NAD+ → 2 H+ + Diphosphate + AMP + NAD+ | cytosol | 6.3.1.5, 6.3.5.1 | Psychrobacter_glaciei_S31_bc26__testmultiplegenomes.RAST.CDS.2350 | -
Nicotinate D ribonucleotide phosphohydrolase | H2O + Nicotinate D-ribonucleotide → Phosphate + Nicotinate D-ribonucleoside | cytosol | 3.1.3.5 | Psychrobacter_glaciei_S31_bc26__testmultiplegenomes.RAST.CDS.1888 or Psychrobacter_glaciei_S31_bc26__testmultiplegenomes.RAST.CDS.116 or Psychrobacter_glaciei_S31_bc26__testmultiplegenomes.RAST.CDS.2509 | -
Nicotinate nucleotide pyrophosphate phosphoribosyltransferase carboxylating | H+ + 5-Phospho-alpha-D-ribose 1-diphosphate + Quinolinate → Diphosphate + CO2 + Nicotinate D-ribonucleotide | cytosol | 2.4.2.19 | Psychrobacter_glaciei_S31_bc26__testmultiplegenomes.RAST.CDS.1936 | -
Nicotinamide ribonucleotide phosphohydrolase | H2O + NMN → Phosphate + N Ribosylnicotinamide | cytosol | 3.1.3.5 | Psychrobacter_glaciei_S31_bc26__testmultiplegenomes.RAST.CDS.116 or Psychrobacter_glaciei_S31_bc26__testmultiplegenomes.RAST.CDS.1888 | -
ATP N ribosylnicotinamide 5 phosphotransferase | ATP + N Ribosylnicotinamide → H+ + ADP + NMN | cytosol | 2.7.1.22 | Psychrobacter_glaciei_S31_bc26__testmultiplegenomes.RAST.CDS.334 or Psychrobacter_glaciei_S31_bc26__testmultiplegenomes.RAST.CDS.1199 | -
ATP NAD plus 2 phosphotransferase | ATP + NAD+ ⇌ H+ + ADP + NADP+ | cytosol | 2.7.1.23 | Psychrobacter_glaciei_S31_bc26__testmultiplegenomes.RAST.CDS.1757 | -
NADPH NAD plus oxidoreductase | NAD+ + NADPH → NADH + NADP+ | cytosol | 1.6.1.1, 1.6.1.2, 1.6.1.3 | Psychrobacter_glaciei_S31_bc26__testmultiplegenomes.RAST.CDS.2007 or Psychrobacter_glaciei_S31_bc26__testmultiplegenomes.RAST.CDS.985 or Psychrobacter_glaciei_S31_bc26__testmultiplegenomes.RAST.CDS.2008 or Psychrobacter_glaciei_S31_bc26__testmultiplegenomes.RAST.CDS.2006 | -
L aspartate oxygen oxidoreductase | O2 + L-Aspartate → H+ + Hydrogen peroxide + Iminoaspartate | cytosol | 1.4.3.16 | Psychrobacter_glaciei_S31_bc26__testmultiplegenomes.RAST.CDS.1939 | -
glycerone phosphate iminosuccinate alkyltransferase cyclizing | Iminoaspartate + Dihydroxyacetone phosphate → 2 H2O + Phosphate + Quinolinate | cytosol | 2.5.1.72 | Psychrobacter_glaciei_S31_bc26__testmultiplegenomes.RAST.CDS.1938 | -

Subsystem: Nicotinate and nicotinamide metabolism